Pathway: Limonene and pinene degradation - Minicystis rosea
KEGG pathway mrm00903
Organism: Minicystis rosea (Prokaryotes > Bacteria > Myxococcota > Minicystis)
The steps and any description are KEGG's general ones. This genome's genes are matched to them by orthology.
Class: Metabolism > Metabolism of terpenoids and polyketides

Reactions:
(3S,6R)-6-Isopropenyl-3-methyl-2-oxo-oxepanone => (5R)-6-Hydroxy-5-isopropenyl-2-methylhexanoate. (3S,6R)-6-Isopropenyl-3-methyl-2-oxo-oxepanone + H2O <=> (5R)-6-Hydroxy-5-isopropenyl-2-methylhexanoate (R06391, EC 3.1.1.83). Catalysed by epsilon-lactone hydrolase: A7982_00310, A7982_12321.
(4R,7R)-4-Isopropenyl-7-methyl-2-oxo-oxepanone => (3R)-6-Hydroxy-3-isopropenyl-heptanoate. (4R,7R)-4-Isopropenyl-7-methyl-2-oxo-oxepanone + H2O <=> (3R)-6-Hydroxy-3-isopropenyl-heptanoate (R06390, EC 3.1.1.83). Catalysed by epsilon-lactone hydrolase: A7982_00310, A7982_12321.
Perillyl aldehyde => Perillic acid. Perillyl aldehyde + H2O + NAD+ <=> Perillic acid + NADH + H+ (R06366, EC 1.2.1.3). Catalysed by aldehyde dehydrogenase (NAD+): A7982_05804.
(3S,6S)-6-Isopropenyl-3-methyl-2-oxo-oxepanone => (5S)-6-Hydroxy-5-isopropenyl-2-methylhexanoate. (3S,6S)-6-Isopropenyl-3-methyl-2-oxo-oxepanone + H2O <=> (5S)-6-Hydroxy-5-isopropenyl-2-methylhexanoate (R06393, EC 3.1.1.83). Catalysed by epsilon-lactone hydrolase: A7982_00310, A7982_12321.
(4S,7R)-4-Isopropenyl-7-methyl-2-oxo-oxepanone => (3S)-6-Hydroxy-3-isopropenyl-heptanoate. (4S,7R)-4-Isopropenyl-7-methyl-2-oxo-oxepanone + H2O <=> (3S)-6-Hydroxy-3-isopropenyl-heptanoate (R06392, EC 3.1.1.83). Catalysed by epsilon-lactone hydrolase: A7982_00310, A7982_12321.
Limonene-1,2-epoxide => Limonene-1,2-diol. Limonene-1,2-epoxide + H2O <=> Limonene-1,2-diol (R05784, EC 3.3.2.8). Catalysed by limonene-1,2-epoxide hydrolase: A7982_09631.
(4S)-Limonene-1,2-epoxide => (1R,2R,4S)-Limonene-1,2-diol. (4S)-Limonene-1,2-epoxide + H2O <=> (1R,2R,4S)-Limonene-1,2-diol (R09387, EC 3.3.2.8). Catalysed by limonene-1,2-epoxide hydrolase: A7982_09631.
